A KEGG organism pathway
Organism: Catellatospora sp. IY07-71 (Prokaryotes > Bacteria > Actinomycetota > Catellatospora)
The steps and any description are KEGG's general ones. This genome's genes are matched to them by orthology.

[Reaction sequence 1]
(1) D-Glyceraldehyde 3-phosphate + Pyruvate <=> 1-Deoxy-D-xylulose 5-phosphate. Pyruvate + D-Glyceraldehyde 3-phosphate <=> 1-Deoxy-D-xylulose 5-phosphate + CO2 (R05636, EC 2.2.1.7). Catalysed by 1-deoxy-D-xylulose-5-phosphate synthase: dxs (CS0771_25400).
(2) 1-Deoxy-D-xylulose 5-phosphate => 2-C-Methyl-D-erythritol 4-phosphate. 2-C-Methyl-D-erythritol 4-phosphate + NADP+ <=> 1-Deoxy-D-xylulose 5-phosphate + NADPH + H+ (R05688, EC 1.1.1.267). Catalysed by 1-deoxy-D-xylulose-5-phosphate reductoisomerase: dxr (CS0771_23900).
(3) 2-C-Methyl-D-erythritol 4-phosphate => 4-(Cytidine 5'-diphospho)-2-C-methyl-D-erythritol. 2-C-Methyl-D-erythritol 4-phosphate + CTP <=> 4-(Cytidine 5'-diphospho)-2-C-methyl-D-erythritol + Diphosphate (R05633, EC 2.7.7.60). Catalysed by 2-C-methyl-D-erythritol 4-phosphate cytidylyltransferase: ispD (CS0771_10270).
(4) 4-(Cytidine 5'-diphospho)-2-C-methyl-D-erythritol => 2-Phospho-4-(cytidine 5'-diphospho)-2-C-methyl-D-erythritol. 4-(Cytidine 5'-diphospho)-2-C-methyl-D-erythritol + ATP <=> 2-Phospho-4-(cytidine 5'-diphospho)-2-C-methyl-D-erythritol + ADP (R05634, EC 2.7.1.148). Catalysed by 4-diphosphocytidyl-2-C-methyl-D-erythritol kinase: ispE (CS0771_17990).
(5) 2-Phospho-4-(cytidine 5'-diphospho)-2-C-methyl-D-erythritol => 2-C-Methyl-D-erythritol 2,4-cyclodiphosphate. 2-Phospho-4-(cytidine 5'-diphospho)-2-C-methyl-D-erythritol <=> 2-C-Methyl-D-erythritol 2,4-cyclodiphosphate + CMP (R05637, EC 4.6.1.12). Catalysed by 2-C-methyl-D-erythritol 2,4-cyclodiphosphate synthase: ispF (CS0771_10260).
(6) 2-C-Methyl-D-erythritol 2,4-cyclodiphosphate => 1-Hydroxy-2-methyl-2-butenyl 4-diphosphate. 2-C-Methyl-D-erythritol 2,4-cyclodiphosphate + 2 Reduced ferredoxin <=> 1-Hydroxy-2-methyl-2-butenyl 4-diphosphate + H2O + 2 Oxidized ferredoxin (R08689, EC 1.17.7.1). Catalysed by (E)-4-hydroxy-3-methylbut-2-enyl-diphosphate synthase: ispG2 (CS0771_23920). Alternatively: 1-Hydroxy-2-methyl-2-butenyl 4-diphosphate + H2O + Oxidized flavodoxin <=> 2-C-Methyl-D-erythritol 2,4-cyclodiphosphate + Reduced flavodoxin (R10859, EC 1.17.7.3). Catalysed by (E)-4-hydroxy-3-methylbut-2-enyl-diphosphate synthase: ispG2.
(7) 1-Hydroxy-2-methyl-2-butenyl 4-diphosphate => Isopentenyl diphosphate. 1-Hydroxy-2-methyl-2-butenyl 4-diphosphate + 2 Reduced ferredoxin + 2 H+ <=> Isopentenyl diphosphate + 2 Oxidized ferredoxin + H2O (R05884, EC 1.17.7.4). Catalysed by 4-hydroxy-3-methylbut-2-en-1-yl diphosphate reductase: ispH (CS0771_19180).
(8) Isopentenyl diphosphate <=> Dimethylallyl diphosphate (R01123, EC 5.3.3.2). Catalysed by isopentenyl-diphosphate Delta-isomerase: idi_2 (CS0771_53290), idi_1 (CS0771_15100).

[Reaction sequence 2]
(1) Dimethylallyl diphosphate + Isopentenyl diphosphate => Geranyl diphosphate. Dimethylallyl diphosphate + Isopentenyl diphosphate <=> Diphosphate + Geranyl diphosphate (R01658, EC 2.5.1.1). Catalysed by geranylgeranyl diphosphate synthase, type I: CS0771_70270, CS0771_73980, CS0771_34280, CS0771_38140.
(2) Geranyl diphosphate + Isopentenyl diphosphate => trans,trans-Farnesyl diphosphate. Geranyl diphosphate + Isopentenyl diphosphate <=> Diphosphate + trans,trans-Farnesyl diphosphate (R02003, EC 2.5.1.10). Catalysed by geranylgeranyl diphosphate synthase, type I: CS0771_70270, CS0771_73980, CS0771_34280, CS0771_38140.
(3) trans,trans-Farnesyl diphosphate + Isopentenyl diphosphate => Geranylgeranyl diphosphate. trans,trans-Farnesyl diphosphate + Isopentenyl diphosphate <=> Diphosphate + Geranylgeranyl diphosphate (R02061, EC 2.5.1.29). Catalysed by geranylgeranyl diphosphate synthase, type I: CS0771_70270, CS0771_73980, CS0771_34280, CS0771_38140.

[Further reactions]
- Acetyl-CoA <=> Acetoacetyl-CoA. 2 Acetyl-CoA <=> CoA + Acetoacetyl-CoA (R00238, EC 2.3.1.9). Catalysed by acetyl-CoA C-acetyltransferase: atoB_2 (CS0771_76040), CS0771_05310, atoB_1 (CS0771_14740), CS0771_21990.
- trans-Anhydromevalonate 5-phosphate => Isopentenyl phosphate. trans-Anhydromevalonate 5-phosphate <=> Isopentenyl phosphate + CO2 (R12895, EC 4.1.1.126). Catalysed by flavin prenyltransferase: ubiX (CS0771_15900).
- Geranyl diphosphate + Isopentenyl diphosphate => 2-cis,6-trans-Farnesyl diphosphate. Geranyl diphosphate + Isopentenyl diphosphate <=> 2-cis,6-trans-Farnesyl diphosphate + Diphosphate (R08528, EC 2.5.1.68). Catalysed by short-chain Z-isoprenyl diphosphate synthase: uppS (CS0771_19010).
- 2-cis,6-trans-Farnesyl diphosphate => trans,polycis-Polyprenyl diphosphate. 2-cis,6-trans-Farnesyl diphosphate + n Isopentenyl diphosphate <=> n Diphosphate + trans,polycis-Polyprenyl diphosphate (R09731, EC 2.5.1.88). Catalysed by trans,polycis-polyprenyl diphosphate synthase: uppS1 (CS0771_00170).
- 1-Hydroxy-2-methyl-2-butenyl 4-diphosphate => Dimethylallyl diphosphate. Dimethylallyl diphosphate + 2 Oxidized ferredoxin + H2O <=> 1-Hydroxy-2-methyl-2-butenyl 4-diphosphate + 2 Reduced ferredoxin + 2 H+ (R08210, EC 1.17.7.4). Catalysed by 4-hydroxy-3-methylbut-2-en-1-yl diphosphate reductase: ispH.

The pathway described above: Terpenoid backbone biosynthesis - Catellatospora sp. IY07-71
KEGG pathway cati00900
Class: Metabolism > Metabolism of terpenoids and polyketides

[Modules complete in this genome]
- C10-C20 isoprenoid biosynthesis, bacteria (M00364)
- C10-C20 isoprenoid biosynthesis, archaea (M00365)
- C5 isoprenoid biosynthesis, non-mevalonate pathway (M00096)
